Pathway: Glycosaminoglycan biosynthesis - chondroitin sulfate / dermatan sulfate - Crocuta crocuta (spotted hyena)
KEGG pathway ccru00532
Organism: Crocuta crocuta (spotted hyena) (Eukaryotes > Animals > Mammals > Carnivora)
The steps and any description are KEGG's general ones. This genome's genes are matched to them by orthology.
Only part of this genome's gene assignments is listed here.
Class: Metabolism > Glycan biosynthesis and metabolism

[Glycosaminoglycan biosynthesis, chondroitin sulfate backbone (module M00058, complete in this genome)]
(1) (Gal)2 (GlcA)1 (Xyl)1 (Ser)1 => (Gal)2 (GalNAc)1 (GlcA)1 (Xyl)1 (Ser)1. UDP-N-acetyl-D-galactosamine + G00157 <=> UDP + G00158 (R05929, EC 2.4.1.174). Catalysed by chondroitin sulfate N-acetylgalactosaminyltransferase 1/2: CSGALNACT1 (144239092), CSGALNACT2 (144244717).
(2) (Gal)2 (GalNAc)1 (GlcA)1 (Xyl)1 (Ser)1 => (Gal)2 (GalNAc)1 (GlcA)2 (Xyl)1 (Ser)1. UDP-D-glucuronate + G00158 <=> UDP + G00159 (R05931, EC 2.4.1.226). Catalysed by chondroitin polymerizing factor: CHPF (144218684); chondroitin polymerizing factor 2: CHPF2 (144229156); chondroitin sulfate synthase: CHSY1 (144230184), CHSY3 (144235313).
(3) (Gal)2 (GalNAc)1 (GlcA)2 (Xyl)1 (Ser)1 => (Gal)2 (GalNAc)2 (GlcA)2 (Xyl)1 (Ser)1. UDP-N-acetyl-D-galactosamine + G00159 <=> UDP + G00160 (R05932, EC 2.4.1.175). Catalysed by chondroitin polymerizing factor: CHPF; chondroitin sulfate synthase: CHSY1, CHSY3.

[Glycosaminoglycan biosynthesis, linkage tetrasaccharide (module M00057, partly present)]
(1) [Protein]-L-serine => (Xyl)1 (Ser)1. UDP-D-xylose + [Protein]-L-serine <=> UDP + G00154 (R05925, EC 2.4.2.26). Catalysed by protein xylosyltransferase: XYLT1 (144239195), XYLT2 (144242097).
(2) (Xyl)1 (Ser)1 => (Gal)1 (Xyl)1 (Ser)1. UDP-D-galactose + G00154 <=> UDP + G00155 (R05926, EC 2.4.1.133). Catalysed by xylosylprotein 4-beta-galactosyltransferase: B4GALT7 (144216881).
(3) (Gal)1 (Xyl)1 (Ser)1 => (Gal)2 (Xyl)1 (Ser)1. Reaction R05927.
(4) (Gal)2 (Xyl)1 (Ser)1 => (Gal)2 (GlcA)1 (Xyl)1 (Ser)1. Reaction R05928.

[Further reactions]
* Chondroitin <=> Dermatan (R04104, EC 5.1.3.19). Catalysed by chondroitin-glucuronate 5-epimerase: DSE (144237162), DSEL (144242717).

[Other genes on the map]
* CHST11 (144229906): chondroitin 4-sulfotransferase 11 [K01017; EC 2.8.2.5]
* CHST3 (144243493): chondroitin 6-sulfotransferase 3 [K01020; EC 2.8.2.17]
* UST (144241574): dermatan/chondrotin sulfate uronyl 2-O-sulfotransferase UST [K03193; EC 2.8.2.-]
* CHST12 (144227078): chondroitin 4-sulfotransferase 12 [K04742; EC 2.8.2.5]
* CHST14 (144231977): dermatan 4-sulfotransferase 1 [K08105; EC 2.8.2.35]

[Modules complete in this genome]
* Glycosaminoglycan biosynthesis, chondroitin sulfate backbone (M00058)
